# Aminoacyl-tRNA biosynthesis - Haloarcula sp. JP-L23
KEGG pathway halj00970
Organism: Haloarcula sp. JP-L23 (Prokaryotes > Archaea > Methanobacteriota > Haloarcula)
Derived from the reference map by orthology, which does not show that the pathway is active here.
Class: Genetic Information Processing > Translation

## Reactions
- L-Tyrosine => L-Tyrosyl-tRNA(Tyr). ATP + L-Tyrosine + tRNA(Tyr) <=> AMP + Diphosphate + L-Tyrosyl-tRNA(Tyr) (R02918, EC 6.1.1.1). Catalysed by tyrosyl-tRNA synthetase: G9465_10110.
- L-Alanine => L-Alanyl-tRNA. ATP + L-Alanine + tRNA(Ala) <=> AMP + Diphosphate + L-Alanyl-tRNA (R03038, EC 6.1.1.7). Catalysed by alanyl-tRNA synthetase: G9465_03985, G9465_20135, G9465_23420.
- L-Arginine => L-Arginyl-tRNA(Arg). ATP + L-Arginine + tRNA(Arg) <=> AMP + Diphosphate + L-Arginyl-tRNA(Arg) (R03646, EC 6.1.1.19). Catalysed by arginyl-tRNA synthetase: G9465_00690.
- L-Aspartate => L-Aspartyl-tRNA(Asn). ATP + L-Aspartate + tRNA(Asn) <=> AMP + Diphosphate + L-Aspartyl-tRNA(Asn) (R03647, EC 6.1.1.23). Catalysed by nondiscriminating aspartyl-tRNA synthetase: aspS (G9465_07135).
- L-Asparaginyl-tRNA(Asn) => L-Aspartyl-tRNA(Asn). L-Asparaginyl-tRNA(Asn) + L-Glutamate + Orthophosphate + ADP <=> L-Aspartyl-tRNA(Asn) + L-Glutamine + ATP + H2O (R04212, EC 6.3.5.6). Catalysed by aspartyl-tRNA(Asn)/glutamyl-tRNA(Gln) amidotransferase subunit A: gatA (G9465_14220); aspartyl-tRNA(Asn)/glutamyl-tRNA(Gln) amidotransferase subunit B: gatB (G9465_07200); aspartyl-tRNA(Asn)/glutamyl-tRNA(Gln) amidotransferase subunit C: gatC (G9465_14225).
- L-Cysteine => L-Cysteinyl-tRNA(Cys). ATP + L-Cysteine + tRNA(Cys) <=> AMP + Diphosphate + L-Cysteinyl-tRNA(Cys) (R03650, EC 6.1.1.16). Catalysed by cysteinyl-tRNA synthetase: G9465_14580.
- Glutaminyl-tRNA => L-Glutamyl-tRNA(Gln). Glutaminyl-tRNA + L-Glutamate + Orthophosphate + ADP <=> L-Glutamyl-tRNA(Gln) + L-Glutamine + ATP + H2O (R03905, EC 6.3.5.7). Catalysed by aspartyl-tRNA(Asn)/glutamyl-tRNA(Gln) amidotransferase subunit A: gatA; aspartyl-tRNA(Asn)/glutamyl-tRNA(Gln) amidotransferase subunit B: gatB; aspartyl-tRNA(Asn)/glutamyl-tRNA(Gln) amidotransferase subunit C: gatC; glutamyl-tRNA(Gln) amidotransferase subunit E: gatE (G9465_09455); glutamyl-tRNA(Gln) amidotransferase subunit D: gatD (G9465_16880).
- Glycine => Glycyl-tRNA(Gly). ATP + Glycine + tRNA(Gly) <=> AMP + Diphosphate + Glycyl-tRNA(Gly) (R03654, EC 6.1.1.14). Catalysed by glycyl-tRNA synthetase: glyS (G9465_02615).
- L-Histidine => L-Histidyl-tRNA(His). ATP + L-Histidine + tRNA(His) <=> AMP + Diphosphate + L-Histidyl-tRNA(His) (R03655, EC 6.1.1.21). Catalysed by histidyl-tRNA synthetase: G9465_00625, G9465_07300.
- L-Isoleucine => L-Isoleucyl-tRNA(Ile). ATP + L-Isoleucine + tRNA(Ile) <=> AMP + Diphosphate + L-Isoleucyl-tRNA(Ile) (R03656, EC 6.1.1.5). Catalysed by isoleucyl-tRNA synthetase: G9465_02295.
- L-Leucine => L-Leucyl-tRNA. ATP + L-Leucine + tRNA(Leu) <=> AMP + Diphosphate + L-Leucyl-tRNA (R03657, EC 6.1.1.4). Catalysed by leucyl-tRNA synthetase: G9465_01820, G9465_02370.
- L-Methionine => L-Methionyl-tRNA. ATP + L-Methionine + tRNA(Met) <=> AMP + Diphosphate + L-Methionyl-tRNA (R03659, EC 6.1.1.10). Catalysed by methionyl-tRNA synthetase: metG (G9465_07350).
- L-Methionyl-tRNA + 10-Formyltetrahydrofolate <=> Tetrahydrofolate + N-Formylmethionyl-tRNA (R03940, EC 2.1.2.9). Catalysed by methionyl-tRNA formyltransferase: G9465_10780.
- L-Phenylalanine => L-Phenylalanyl-tRNA(Phe). ATP + L-Phenylalanine + tRNA(Phe) <=> AMP + Diphosphate + L-Phenylalanyl-tRNA(Phe) (R03660, EC 6.1.1.20). Catalysed by phenylalanyl-tRNA synthetase alpha chain: G9465_01670; phenylalanyl-tRNA synthetase beta chain: G9465_01665.
- L-Proline => L-Prolyl-tRNA(Pro). ATP + L-Proline + tRNA(Pro) <=> AMP + Diphosphate + L-Prolyl-tRNA(Pro) (R03661, EC 6.1.1.15). Catalysed by prolyl-tRNA synthetase: G9465_07900.
- L-Serine => L-Seryl-tRNA(Ser). ATP + L-Serine + tRNA(Ser) <=> AMP + Diphosphate + L-Seryl-tRNA(Ser) (R03662, EC 6.1.1.11). Catalysed by seryl-tRNA synthetase: serS (G9465_03595).
- L-Threonine => L-Threonyl-tRNA(Thr). ATP + L-Threonine + tRNA(Thr) <=> AMP + Diphosphate + L-Threonyl-tRNA(Thr) (R03663, EC 6.1.1.3). Catalysed by threonyl-tRNA synthetase: thrS (G9465_17195).
- L-Tryptophan => L-Tryptophanyl-tRNA(Trp). ATP + L-Tryptophan + tRNA(Trp) <=> AMP + Diphosphate + L-Tryptophanyl-tRNA(Trp) (R03664, EC 6.1.1.2). Catalysed by tryptophanyl-tRNA synthetase: G9465_01680.
- L-Valine => L-Valyl-tRNA(Val). ATP + L-Valine + tRNA(Val) <=> AMP + Diphosphate + L-Valyl-tRNA(Val) (R03665, EC 6.1.1.9). Catalysed by valyl-tRNA synthetase: G9465_16065.
- L-Aspartate => L-Aspartyl-tRNA(Asp). tRNA(Asp) + L-Aspartate + ATP <=> L-Aspartyl-tRNA(Asp) + Diphosphate + AMP (R05577, EC 6.1.1.23). Catalysed by nondiscriminating aspartyl-tRNA synthetase: aspS.
- L-Glutamate => L-Glutamyl-tRNA(Glu). tRNA(Glu) + L-Glutamate + ATP <=> L-Glutamyl-tRNA(Glu) + Diphosphate + AMP (R05578, EC 6.1.1.17). Catalysed by glutamyl-tRNA synthetase: G9465_13435.
- L-Serine => L-Seryl-tRNA(Sec). ATP + L-Serine + tRNA(Sec) <=> AMP + Diphosphate + L-Seryl-tRNA(Sec) (R08218, EC 6.1.1.11). Catalysed by seryl-tRNA synthetase: serS.

## Other genes on the map
- G9465_01640: tRNA-Ala [K14218]
- G9465_05400: tRNA-Ala [K14218]
- G9465_14905: tRNA-Ala [K14218]
- G9465_02800: tRNA-Arg [K14219]
- G9465_04545: tRNA-Arg [K14219]
- G9465_04835: tRNA-Arg [K14219]
- G9465_10160: tRNA-Arg [K14219]
- G9465_14155: tRNA-Arg [K14219]
- G9465_04805: tRNA-Asn [K14220]
- G9465_05295: tRNA-Asp [K14221]
- G9465_01620: tRNA-Cys [K14222]
- G9465_07785: tRNA-Gln [K14223]
- G9465_11670: tRNA-Glu [K14224]
- G9465_11695: tRNA-Glu [K14224]
- G9465_01875: tRNA-Gly [K14225]
- G9465_10125: tRNA-Gly [K14225]
- G9465_15390: tRNA-Gly [K14225]
- G9465_17375: tRNA-Ile [K14227]
- G9465_09990: tRNA-Leu [K14228]
- G9465_11605: tRNA-Leu [K14228]
- G9465_12885: tRNA-Leu [K14228]
- G9465_13525: tRNA-Leu [K14228]
- G9465_17460: tRNA-Leu [K14228]
- G9465_01605: tRNA-Lys [K14229]
- G9465_12490: tRNA-Lys [K14229]
- G9465_04800: tRNA-Ile [K14230]
- G9465_09190: tRNA-Met [K14230]
- G9465_15875: tRNA-Met [K14230]
- G9465_04920: tRNA-Phe [K14231]
- G9465_03055: tRNA-Pro [K14232]
- G9465_16590: tRNA-Pro [K14232]
- G9465_17935: tRNA-Pro [K14232]
- G9465_03535: tRNA-Ser [K14233]
- G9465_06840: tRNA-Ser [K14233]
- G9465_13300: tRNA-Ser [K14233]
- G9465_13550: tRNA-Ser [K14233]
- G9465_03785: tRNA-Thr [K14234]
- G9465_13330: tRNA-Thr [K14234]
- G9465_14445: tRNA-Thr [K14234]
- G9465_12450: tRNA-Trp [K14235]
- G9465_06540: tRNA-Tyr [K14236]
- G9465_04915: tRNA-Val [K14237]
- G9465_15110: tRNA-Val [K14237]
- G9465_15805: tRNA-Val [K14237]
